Gut microbiome atlas model msp_0658: Cyanoamino acid metabolism
Organism: unclassified Bacteroides (metagenomic species pangenome msp_0658)
5 reactions.
The model file names no subsystems; reactions are grouped by the subsystem or pathway that their identifiers have in BiGG, VMH, KEGG or MetaCyc, so a group may be only a fragment of its pathway.

- NH3 + L-Glutamate -> 2 H2O + H+ + 4-Amino-4-cyanobutanoic acid in the cytosol. gamma-Amino-gamma-cyanobutanoate aminohydrolase (EC 3.5.5.1), no gene assigned.
- H2O + (R)-Amygdalin -> D-Glucose + (R)-Prunasin in the cytosol. amygdalin beta-glucosidase (EC 3.2.1.117), no gene assigned.
- H2O + (R)-Prunasin -> D-Glucose + Mandelonitrile in the cytosol. (R)-Prunasin beta-D-glucohydrolase (EC 3.2.1.118), no gene assigned.
- NH3 + Alanine -> 2 H2O + H+ + alpha-Aminopropiononitrile in the cytosol. alpha-Aminopropiononitrile aminohydrolase (EC 3.5.5.1), no gene assigned.
- NH3 + L-Alanine -> 2 H2O + H+ + alpha-Aminopropiononitrile in the cytosol. nitrilase (EC 3.5.5.1), no gene assigned.